# Thiamine metabolism - Cobetia amphilecti
KEGG pathway camh00730
Organism: Cobetia amphilecti (Prokaryotes > Bacteria > other Gammaproteobacteria > Cobetia)
Derived from the reference map by orthology, which does not show that the pathway is active here.
Class: Metabolism > Metabolism of cofactors and vitamins

[Thiamine salvage pathway, HMP/HET => TMP (module M00899, complete in this genome)]
1) 5-(2-Hydroxyethyl)-4-methylthiazole => 4-Methyl-5-(2-phosphooxyethyl)thiazole. ATP + 5-(2-Hydroxyethyl)-4-methylthiazole <=> ADP + 4-Methyl-5-(2-phosphooxyethyl)thiazole (R04448, EC 2.7.1.50). Catalysed by hydroxyethylthiazole kinase: thiM (LCW13_11380).
2) New starting compound: 4-Amino-5-hydroxymethyl-2-methylpyrimidine => 4-Amino-2-methyl-5-(phosphooxymethyl)pyrimidine. ATP + 4-Amino-5-hydroxymethyl-2-methylpyrimidine <=> ADP + 4-Amino-2-methyl-5-(phosphooxymethyl)pyrimidine (R03471, EC 2.7.1.49). Catalysed by hydroxymethylpyrimidine/phosphomethylpyrimidine kinase: LCW13_17305, thiD (LCW13_00565).
3) 4-Amino-2-methyl-5-(phosphooxymethyl)pyrimidine => 4-Amino-5-hydroxymethyl-2-methylpyrimidine diphosphate. ATP + 4-Amino-2-methyl-5-(phosphooxymethyl)pyrimidine <=> ADP + 4-Amino-5-hydroxymethyl-2-methylpyrimidine diphosphate (R04509, EC 2.7.4.7). Catalysed by hydroxymethylpyrimidine/phosphomethylpyrimidine kinase: LCW13_17305, thiD.
4) 4-Amino-5-hydroxymethyl-2-methylpyrimidine diphosphate + 4-Methyl-5-(2-phosphooxyethyl)thiazole => Thiamin monophosphate. 4-Amino-5-hydroxymethyl-2-methylpyrimidine diphosphate + 4-Methyl-5-(2-phosphooxyethyl)thiazole <=> Diphosphate + Thiamin monophosphate (R03223, EC 2.5.1.3). Catalysed by thiamine-phosphate pyrophosphorylase: thiE (LCW13_11385).

[Thiamine biosynthesis, prokaryotes, AIR (+ DXP/glycine) => TMP/TPP (module M00895, partly present)]
1) Sulfur-carrier protein => Adenylyl-[sulfur-carrier protein]. Reaction R07459. No gene is listed for this step.
2) Adenylyl-[sulfur-carrier protein] => Thiocarboxy-[sulfur-carrier protein]. Reaction R07461. No gene is listed for this step.
3) New starting compound: Glycine => Iminoglycine. Glycine + Oxygen <=> Iminoglycine + Hydrogen peroxide (R07463, EC 1.4.3.19). Catalysed by glycine oxidase: thiO (LCW13_12680), thiO (LCW13_16195).
4) 1-Deoxy-D-xylulose 5-phosphate + Iminoglycine + Thiocarboxy-[sulfur-carrier protein] => 2-[(2R,5Z)-2-Carboxy-4-methylthiazol-5(2H)-ylidene]ethyl phosphate. 1-Deoxy-D-xylulose 5-phosphate + Iminoglycine + Thiocarboxy-[sulfur-carrier protein] <=> 2-[(2R,5Z)-2-Carboxy-4-methylthiazol-5(2H)-ylidene]ethyl phosphate + Sulfur-carrier protein + 2 H2O (R10247, EC 2.8.1.10). Catalysed by thiazole synthase: LCW13_00505.
5) 2-[(2R,5Z)-2-Carboxy-4-methylthiazol-5(2H)-ylidene]ethyl phosphate => 2-(2-Carboxy-4-methylthiazol-5-yl)ethyl phosphate. Reaction R09977. No gene is listed for this step.
6) New starting compound: Aminoimidazole ribotide => 4-Amino-2-methyl-5-(phosphooxymethyl)pyrimidine. Aminoimidazole ribotide + S-Adenosyl-L-methionine <=> 4-Amino-2-methyl-5-(phosphooxymethyl)pyrimidine + 5'-Deoxyadenosine + L-Methionine + Formate + CO (R03472, EC 4.1.99.17). Catalysed by phosphomethylpyrimidine synthase: thiC (LCW13_13165).
7) 4-Amino-2-methyl-5-(phosphooxymethyl)pyrimidine => 4-Amino-5-hydroxymethyl-2-methylpyrimidine diphosphate. Reaction R04509 (LCW13_17305, thiD), as in step 3 of module M00899.
8) 4-Amino-5-hydroxymethyl-2-methylpyrimidine diphosphate + 2-(2-Carboxy-4-methylthiazol-5-yl)ethyl phosphate => Thiamin monophosphate. 4-Amino-5-hydroxymethyl-2-methylpyrimidine diphosphate + 2-(2-Carboxy-4-methylthiazol-5-yl)ethyl phosphate <=> Thiamin monophosphate + Diphosphate + CO2 (R10712, EC 2.5.1.3). Catalysed by thiamine-phosphate pyrophosphorylase: thiE.
9) Thiamin monophosphate => Thiamin diphosphate. ATP + Thiamin monophosphate <=> ADP + Thiamin diphosphate (R00617, EC 2.7.4.16). Catalysed by thiamine-monophosphate kinase: thiL (LCW13_12900).

[Further reactions]
  Thiamin monophosphate => Thiamine. Thiamin monophosphate + H2O <=> Thiamine + Orthophosphate (R02135, EC 3.1.3.100). Catalysed by ribosome biogenesis GTPase / thiamine phosphate phosphatase: rsgA (LCW13_05415).
  Thiamin diphosphate => Thiamin monophosphate. Thiamin diphosphate + H2O <=> Thiamin monophosphate + Orthophosphate (R00615, EC 3.6.1.-). Catalysed by ribosome biogenesis GTPase / thiamine phosphate phosphatase: rsgA.
  Thiamin diphosphate => Thiamin triphosphate. Thiamin diphosphate + ADP <=> Thiamin triphosphate + AMP (R11319, EC 2.7.4.3). Catalysed by adenylate kinase: adk (LCW13_14710).
  Thiamine => 4-Amino-5-hydroxymethyl-2-methylpyrimidine + 5-(2-Hydroxyethyl)-4-methylthiazole. Thiamine + H2O <=> 4-Amino-5-hydroxymethyl-2-methylpyrimidine + 5-(2-Hydroxyethyl)-4-methylthiazole + H+ (R02133, EC 3.5.99.2). Catalysed by thiaminase (transcriptional activator TenA): tenA (LCW13_13160).
  4-Amino-5-aminomethyl-2-methylpyrimidine => 4-Amino-5-hydroxymethyl-2-methylpyrimidine. 4-Amino-5-aminomethyl-2-methylpyrimidine + H2O <=> 4-Amino-5-hydroxymethyl-2-methylpyrimidine + Ammonia (R09993, EC 3.5.99.2). Catalysed by thiaminase (transcriptional activator TenA): tenA.
  D-Glyceraldehyde 3-phosphate + Pyruvate => 1-Deoxy-D-xylulose 5-phosphate. Pyruvate + D-Glyceraldehyde 3-phosphate <=> 1-Deoxy-D-xylulose 5-phosphate + CO2 (R05636, EC 2.2.1.7). Catalysed by 1-deoxy-D-xylulose-5-phosphate synthase: dxs (LCW13_00245).
  [Enzyme]-cysteine + L-Cysteine => [Enzyme]-S-sulfanylcysteine. [Enzyme]-cysteine + L-Cysteine <=> [Enzyme]-S-sulfanylcysteine + L-Alanine (R07460, EC 2.8.1.7). Catalysed by cysteine desulfurase: LCW13_14465.

[Modules complete in this genome]
  Thiamine salvage pathway, HMP/HET => TMP (M00899)
